One subsystem of EMBL GEMs Photobacterium swingsii CAIM 1393, a genome-scale metabolic model of Photobacterium swingsii CAIM 1393: 22 reactions and 23 genes.
The model file names no subsystems; reactions are grouped by the subsystem or pathway that their identifiers have in BiGG, VMH, KEGG or MetaCyc, so a group may be only a fragment of its pathway.

1. Aspartate carbamoyltransferase, EC 2.1.3.2
   L-Aspartate + Carbamoyl phosphate → N-Carbamoyl-L-aspartate + H+ + Phosphate  (cytosol)
   Genes: pyrB or (pyrI and pyrB)

2. Dihydroorotase, EC 3.5.2.3
   (S)-Dihydroorotate + H2O ⇌ N-Carbamoyl-L-aspartate + H+  (cytosol)
   Genes: pyrC or OCU77_RS22235

3. CTP synthase (glutamine), EC 6.3.4.2
   ATP + L-Glutamine + H2O + UTP → ADP + CTP + L-Glutamate + 2 H+ + Phosphate  (cytosol)
   Genes: pyrG

4. Dihydoorotic acid dehydrogenase (quinone8)
   (S)-Dihydroorotate + Ubiquinone-8 → Orotate + Ubiquinol-8  (cytosol)
   Genes: pyrD

5. Orotate phosphoribosyltransferase, EC 2.4.2.10
   Orotidine 5'-phosphate + Diphosphate ⇌ Orotate + 5-Phospho-alpha-D-ribose 1-diphosphate  (cytosol)
   Genes: pyrE

6. Glutamine phosphoribosyldiphosphate amidotransferase, EC 2.4.2.14
   L-Glutamine + H2O + 5-Phospho-alpha-D-ribose 1-diphosphate → L-Glutamate + Diphosphate + 5-Phospho-beta-D-ribosylamine  (cytosol)
   Genes: purF

7. Phosphoribosylglycinamide synthase, EC 6.3.4.13
   ATP + Glycine + 5-Phospho-beta-D-ribosylamine ⇌ ADP + N1-(5-Phospho-D-ribosyl)glycinamide + H+ + Phosphate  (cytosol)
   Genes: purD

8. Phosphoribosylglycinamide formyltransferase, EC 2.1.2.2
   10-Formyltetrahydrofolate + N1-(5-Phospho-D-ribosyl)glycinamide ⇌ N2-Formyl-N1-(5-phospho-D-ribosyl)glycinamide + H+ + 5,6,7,8-Tetrahydrofolate  (cytosol)
   Genes: purN

9. Phosphoribosylformylglycinamidine synthase, EC 6.3.5.3
   ATP + N2-Formyl-N1-(5-phospho-D-ribosyl)glycinamide + L-Glutamine + H2O → ADP + 2-(Formamido)-N1-(5-phospho-D-ribosyl)acetamidine + L-Glutamate + H+ + Phosphate  (cytosol)

10. Phosphoribosylaminoimidazole synthase, EC 6.3.3.1
   ATP + 2-(Formamido)-N1-(5-phospho-D-ribosyl)acetamidine → ADP + 5-amino-1-(5-phospho-D-ribosyl)imidazole + 2 H+ + Phosphate  (cytosol)
   Genes: purM

11. Phosphoribosylaminoimidazolecarboxamide formyltransferase, EC 2.1.2.3
   10-Formyltetrahydrofolate + 5-Amino-1-(5-Phospho-D-ribosyl)imidazole-4-carboxamide ⇌ 5-Formamido-1-(5-phospho-D-ribosyl)imidazole-4-carboxamide + 5,6,7,8-Tetrahydrofolate  (cytosol)
   Genes: purH

12. IMP cyclohydrolase, EC 3.5.4.10
   H2O + IMP ⇌ 5-Formamido-1-(5-phospho-D-ribosyl)imidazole-4-carboxamide  (cytosol)
   Genes: purH

13. GAR transformylase-T, EC 2.1.2.-
   ATP + Formate + N1-(5-Phospho-D-ribosyl)glycinamide → ADP + N2-Formyl-N1-(5-phospho-D-ribosyl)glycinamide + H+ + Phosphate  (cytosol)
   Genes: purT

14. Dihydroorotic acid (menaquinone-8)
   (S)-Dihydroorotate + Menaquinone 8 → Menaquinol 8 + Orotate  (cytosol)
   Genes: pyrD

15. Orotidine-5'-phosphate decarboxylase, EC 4.1.1.23
   H+ + Orotidine 5'-phosphate → CO2 + UMP  (cytosol)
   Genes: pyrF

16. Phosphoribosylaminoimidazolesuccinocarboxamide synthase, EC 6.3.2.6
   5-amino-1-(5-phospho-D-ribosyl)imidazole-4-carboxylate + L-Aspartate + ATP → (S)-2-[5-Amino-1-(5-phospho-D-ribosyl)imidazole-4-carboxamido]succinate + ADP + H+ + Phosphate  (cytosol)
   Genes: hyfH or OCU77_RS10475

17. Adenylosuccinate lyase, EC 4.3.2.2
   (S)-2-[5-Amino-1-(5-phospho-D-ribosyl)imidazole-4-carboxamido]succinate ⇌ 5-Amino-1-(5-Phospho-D-ribosyl)imidazole-4-carboxamide + Fumarate  (cytosol)
   Genes: purB

18. Adenylsuccinate lyase, EC 4.3.2.2
   N6-(1,2-Dicarboxyethyl)-AMP ⇌ AMP + Fumarate  (cytosol)
   Genes: purB

19. Adenylosuccinate synthase, EC 6.3.4.4
   L-Aspartate + GTP + IMP → N6-(1,2-Dicarboxyethyl)-AMP + GDP + 2 H+ + Phosphate  (cytosol)
   Genes: OCU77_RS11000 or OCU77_RS15630

20. GMP reductase, EC 1.7.1.7
   GMP + 2 H+ + NADPH → IMP + NADP+ + Ammonium  (cytosol)
   Genes: OCU77_RS23980

21. IMP dehydrogenase, EC 1.1.1.205
   H2O + IMP + NAD+ → H+ + NADH + Xanthosine 5'-phosphate  (cytosol)
   Genes: guaB or OCU77_RS11725

22. GMP synthase, EC 6.3.5.2
   ATP + L-Glutamine + H2O + Xanthosine 5'-phosphate → AMP + L-Glutamate + GMP + 2 H+ + Diphosphate  (cytosol)
   Genes: guaA

Subsystem: Purine and Pyrimidine Biosynthesis